MapMan bin: RNA processing > messenger ribonucleoparticle (mRNP) export > TREX/THO mRNP trafficking complex > THO subcomplex > component THOC2/Tho2
Species: Aegilops tauschii
Database: MapMan bin assignment (PLAZA 5.0)
Identifier: 16.10.1.1.2
Parent bin: RNA processing > messenger ribonucleoparticle (mRNP) export > TREX/THO mRNP trafficking complex > THO subcomplex

Genes assigned to this bin (2):
- AET3Gv21158100
- AET3Gv20940000
